Organism: Homo sapiens
Evidence: text mining, prediction, high-throughput screens or automatic expansion of pathway diagrams; not curated as such by hand

Text-mined or predicted regulation:
- Transcription factors without a cited paper, each regulates transcription of [this gene product]: ZHX2 [ReMap, DoRothEA confidence D]

Intercellular roles and location: plasma membrane, plasma membrane transmembrane, transmembrane

Target: TGFBR3L
Identifier: H3BV60
Protein name: Transforming growth factor-beta receptor type 3-like protein